Pathway: Two-component system - Alteromonas algae
KEGG pathway aale02020
Organism: Alteromonas algae (Prokaryotes > Bacteria > other Gammaproteobacteria > Alteromonas)
Genes are placed on KEGG's reference pathway by orthology. The organism may not use every step.
Only part of this genome's gene assignments is listed here.
Class: Environmental Information Processing > Signal transduction

Interactions and regulation (reference wiring, genes placed by orthology):
- Orthophosphate is linked to phoR (relation type not given).
- phoR activates phoB by phosphorylation.
- Potassium cation is linked to envZ (relation type not given).
- envZ activates ompR by phosphorylation.
- csrA induces expression of ACOJRU_01820 [barA].
- Ubiquinone/Menaquinone/2-Demethylmenaquinone inhibits arcB.
- Nitrogen is linked to glnL (relation type not given).
- glnL activates glnG by phosphorylation.
- glnG induces expression of glnA.

Genes:
- ccoN (ACOJRU_08725): cytochrome c oxidase cbb3-type subunit I [K00404; EC 7.1.1.9]
- ccoO (ACOJRU_08720): cytochrome c oxidase cbb3-type subunit II [K00405]
- ccoP (ACOJRU_08710): cytochrome c oxidase cbb3-type subunit III [K00406]
- petA (ACOJRU_03350): ubiquinol-cytochrome c reductase iron-sulfur subunit [K00411; EC 7.1.1.8]
- cydX (ACOJRU_16420): cytochrome bd-I ubiquinol oxidase subunit X [K00424; EC 7.1.1.7]
- glnD (ACOJRU_04315): [protein-PII] uridylyltransferase [K00990; EC 2.7.7.59]
- ACOJRU_17425: alkaline phosphatase D family protein [K01113; EC 3.1.3.1]
- glsB (ACOJRU_12280): glutaminase [K01425; EC 3.5.1.2]
- wecB (ACOJRU_15145): UDP-N-acetylglucosamine 2-epimerase (non-hydrolysing) [K01791; EC 5.1.3.14]
- glnA (ACOJRU_13915): glutamine synthetase [K01915; EC 6.3.1.2]
- dnaA (ACOJRU_00005): chromosomal replication initiator protein [K02313]
- flgM (ACOJRU_04495): negative regulator of flagellin synthesis FlgM [K02398]
- pomA (ACOJRU_11620): chemotaxis protein MotA [K02556]
- csrA (ACOJRU_04935): carbon storage regulator [K03563]
- uraH (ACOJRU_07060): 5-hydroxyisourate hydrolase [K07127; EC 3.5.2.17]
- msrP (ACOJRU_07985): methionine sulfoxide reductase catalytic subunit [K07147; EC 1.8.-.-]
- phoR (ACOJRU_03110): two-component system, OmpR family, phosphate regulon sensor histidine kinase PhoR [K07636; EC 2.7.13.3]
- envZ (ACOJRU_16820): two-component system, OmpR family, osmolarity sensor histidine kinase EnvZ [K07638; EC 2.7.13.3]
- arcB (ACOJRU_13680): two-component system, OmpR family, aerobic respiration control sensor histidine kinase ArcB [K07648; EC 2.7.13.3]
- phoB (ACOJRU_03105): two-component system, OmpR family, phosphate regulon response regulator PhoB [K07657]
- ompR (ACOJRU_16815): two-component system, OmpR family, phosphate regulon response regulator OmpR [K07659]
- ACOJRU_01820: 7TM diverse intracellular signaling domain-containing protein [K07678; EC 2.7.13.3]
- glnL (ACOJRU_13925): two-component system, NtrC family, nitrogen regulation sensor histidine kinase GlnL [K07708; EC 2.7.13.3]
- glnG (ACOJRU_13930): two-component system, NtrC family, nitrogen regulation response regulator GlnG [K07712]
- ACOJRU_04720: sigma-54 dependent transcriptional regulator [K10941]
- tolC (ACOJRU_02815): outer membrane protein [K12340]
